2341083.3 (emmamglass/ProbioticsAndWomensHealth): Cyanoamino acid metabolism
Organism: Mycobacterium innocens
4 reactions and 8 genes.
The model file names no subsystems; reactions are grouped by the subsystem or pathway that their identifiers have in BiGG, VMH, KEGG or MetaCyc, so a group may be only a fragment of its pathway.
Identifiers like lxy:O159_27230 are KEGG genes, often of other species, which seem to stand in for this genome's matching genes.

1. (R)-Prunasin beta-D-glucohydrolase (rxn15343_c), EC 3.2.1.118
   H2O + (R)-Prunasin <-> Mandelonitrile + ALPHA-D-GLUCOSE  (cytosol)
   Genes: lxy:O159_27230 or mfol:DXT68_14260 or mkn:MKAN_16350 or mkn:MKAN_28750

2. amygdalin beta-glucosidase (rxn15387_c), EC 3.2.1.117
   (R)-Prunasin + ALPHA-D-GLUCOSE <-> (R)-Amygdalin + H2O  (cytosol)
   Genes: lxy:O159_27230 or mfol:DXT68_14260 or mkn:MKAN_16350 or mkn:MKAN_28750

3. Formamidase (rxn33524_c), EC 3.5.1.49
   Formamide + H2O -> NH3 + Formate  (cytosol)
   Genes: mkn:MKAN_27135

4. (5-Glutamyl)-peptide:amino-acid 5-glutamyltransferase (rxn02791_c), EC 2.3.2.2
   L-3-Cyanoalanine + L-Glutamate <-> gamma-Glutamyl-beta-cyanoalanine + H2O  (cytosol)
   Genes: amd:AMED_0106 or mkn:MKAN_11180 or hpaz:K756_11830

Genes: lxy:O159_27230, mfol:DXT68_14260, mkn:MKAN_16350, mkn:MKAN_28750, mkn:MKAN_27135, amd:AMED_0106, mkn:MKAN_11180, hpaz:K756_11830